Reactions with no subsystem in Geobacillus sp. (strain Y4.1MC1) (part 3 of 6)
Subsystem of Path2Models BMID000000140751, a genome-scale metabolic model of Geobacillus sp. (strain Y4.1MC1). It holds 780 reactions and 567 genes.

- H2O + 4-aminoimidazole <=> 2 H(+) + NH4(+) + 4-imidazolone in the intracellular. MNXR37249_i (EC 3.5.4.8), no gene assigned.
- H(+) + H2O + 4-imidazolone <=> N-formimidoylglycine zwitterion in the intracellular. MNXR37275_i (EC 3.5.2.-), no gene assigned.
- H(+) + NH4(+) <=> NH4(+) in the intracellular. MNXR24226_i, no gene assigned.
- H(+) + H(+) + 3-ureido-isobutyrate + H2O <=> CO(2) + NH4(+) + (R)-3-aminoisobutyric acid zwitterion in the intracellular. MNXR55115_i (EC 3.5.1.6), encoded by MetaCyc_GHT2_2554_MONOMER.
- H(+) + a palmitoyl-[acp] + malonyl-CoA <=> a 3-oxo-stearoyl-[acp] + CoA + CO(2) in the intracellular. MNXR63788_i (EC 2.3.1.41), encoded by MetaCyc_GHT2_3119_MONOMER.
- a palmitoyl-[acp] + a malonyl-[acp] <=> a 3-oxo-stearoyl-[acp] + CO(2) + holo-[acyl-carrier protein] in the intracellular. RXN3O-1803, no gene assigned.
- H(+) + a 3-oxo-stearoyl-[acp] + NADPH <=> a (R)-3-hydroxystearoyl-[acp] + NADP(+) in the intracellular. MNXR23932_i (EC 1.1.1.100), no gene assigned.
- a trans-octadec-2-enoyl-[acp] + H2O <=> a (R)-3-hydroxystearoyl-[acp] in the intracellular. MNXR23933_i (EC 4.2.1.59), no gene assigned.
- (S)-2,3,4,5-tetrahydrodipicolinate(2-) + NADP(+) + H2O <=> (4S)-4-hydroxy-2,3,4,5-tetrahydro-(2S)-dipicolinate + NADPH + H(+) in the intracellular. RXN-14014, encoded by MetaCyc_GHT2_1438_MONOMER.
- H(+) + a cis,cis-delta11,23-3-oxo-C42:2-[acp] + NADPH <=> a cis,cis-delta11,23-3-hydroxyC42:2-[acp] + NADP(+) in the intracellular. MNXR64075_i (EC 1.1.1.100), encoded by MetaCyc_GHT2_2796_MONOMER.
- H(+) + NADPH + acetoacetyl-CoA <=> (R)-3-hydroxybutanoyl-CoA(4-) + NADP(+) in the intracellular. MNXR63284_i (EC 1.1.1.36), encoded by MetaCyc_GHT2_2796_MONOMER.
- H(+) + NADPH + a 3-oxo-dodecanoyl-[acp] <=> a (R)-3-hydroxydodecanoyl-[acp] + NADP(+) in the intracellular. MNXR23874_i (EC 1.1.1.100), encoded by MetaCyc_GHT2_2796_MONOMER.
- H2O + a trans dodec-2-enoyl-[acp] <=> a (R)-3-hydroxydodecanoyl-[acp] in the intracellular. MNXR23875_i (EC 4.2.1.59), no gene assigned.
- H(+) + NADPH <=> NADP(+) + H2 in the intracellular. hydrogen:NADP+ oxidoreductase (EC 1.12.1.2, 1.12.1.3), encoded by MetaCyc_GHT2_2095_MONOMER.
- 2 H(+) + H2 + a menaquinone <=> 2 H(+) + a menaquinol in the intracellular. MNXR63898_i (EC 1.12.99.6), encoded by MetaCyc_GHT2_2094_MONOMER or MetaCyc_GHT2_2095_MONOMER or MetaCyc_GHT2_2130_MONOMER or MetaCyc_GHT2_2131_MONOMER.
- H2O + dinitrogen oxide + a menaquinone <=> 2 nitric oxide + a menaquinol in the intracellular. MNXR62553_i (EC 1.7.5.2), encoded by MetaCyc_GHT2_3150_MONOMER.
- protoporphyrinogen(2-) + 3 a menaquinone <=> 3 a menaquinol + Protoporphyrin in the intracellular. MNXR63934_i (EC 1.3.5.3), no gene assigned.
- 2 H(+) + nitrite + H2O + a menaquinone <=> 2 H(+) + nitrate + a menaquinol in the intracellular. MNXR52426_i (EC 1.7.5.1), encoded by MetaCyc_GHT2_2188_MONOMER.
- a menaquinol + oxaloacetate <=> a menaquinone + (S)-malate in the intracellular. MNXR52452_i (EC 1.1.5.4), encoded by MetaCyc_GHT2_3518_MONOMER.
- succinate(2-) + a menaquinone <=> a menaquinol + fumarate(2-) in the intracellular. MNXR52112_i (EC 1.3.5.4), encoded by MetaCyc_GHT2_959_MONOMER.
- L-canavanine + fumarate(2-) <=> canavaninosuccinate in the intracellular. MNXR22505_i (EC 4.3.2.1), encoded by MetaCyc_GHT2_873_MONOMER.
- H(+) + canavaninosuccinate + diphosphate(3-) + AMP <=> O-ureidohomoserine + ATP + L-aspartate(1-) in the intracellular. MNXR20784_i (EC 6.3.4.5), encoded by MetaCyc_GHT2_872_MONOMER.
- an L-amino acid + L-aspartate(1-) <=> a dipetide with aspartate at N-terminal + H2O in the intracellular. MNXR36924_i (EC 3.4.13.21), encoded by MetaCyc_GHT2_822_MONOMER.
- H(+) + succinate(2-) + Iminoaspartate <=> L-aspartate(1-) + fumarate(2-) in the intracellular. MNXR55084_i (EC 1.4.3.-, 1.4.3.16), encoded by MetaCyc_GHT2_1030_MONOMER.
- S-adenosyl-L-homocysteine + a menaquinone <=> a demethylmenaquinone + S-adenosyl-L-methionine in the intracellular. MNXR52141_i (EC 2.1.1.-, 2.1.1.163), encoded by MetaCyc_GHT2_1411_MONOMER.
- H(+) + S-adenosyl-L-homocysteine + cobalt-precorrin-7 <=> S-adenosyl-L-methionine + cobalt-precorrin-6B in the intracellular. MNXR17541_i (EC 2.1.1.-), encoded by MetaCyc_GHT2_2165_MONOMER.
- H(+) + cobalt-precorrin-6A + NADPH <=> cobalt-precorrin-6B + NADP(+) in the intracellular. MNXR1262_i, encoded by MetaCyc_GHT2_2168_MONOMER.
- H(+) + a cis,cis-delta5,17-3-oxo-C36:2-[acp] + NADPH <=> a cis,cis-delta5,17-3-hydroxyC36:2[acp] + NADP(+) in the intracellular. MNXR64058_i (EC 1.1.1.100), encoded by MetaCyc_GHT2_2796_MONOMER.
- H(+) + a cis,cis-delta17,35-3-oxo-C54:2-[acp] + NADPH <=> a cis,cis-delta17,35-3-hydroxyC54:2-[acp] + NADP(+) in the intracellular. MNXR64025_i (EC 1.1.1.100), encoded by MetaCyc_GHT2_2796_MONOMER.
- H(+) + NADPH + a 3-oxo-decanoyl-[acp] <=> NADP(+) + an (R)-3-hydroxydecanoyl-[acp] in the intracellular. MNXR23871_i (EC 1.1.1.100), encoded by MetaCyc_GHT2_2796_MONOMER.
- H2O + a trans-Δ2-decenoyl-[acp] <=> an (R)-3-hydroxydecanoyl-[acp] in the intracellular. MNXR20342_i (EC 4.2.1.59), no gene assigned.
- H(+) + a cis,cis-delta9,21-3-oxo-C40:2-[acp] + NADPH <=> a cis,cis-delta9,21-3-hydroxyC40:2-[acp] + NADP(+) in the intracellular. MNXR64037_i (EC 1.1.1.100), encoded by MetaCyc_GHT2_2796_MONOMER.
- H(+) + NADPH + a 3-oxo-octanoyl-[acp] <=> a (R)-3-hydroxyoctanoyl-[acp] + NADP(+) in the intracellular. MNXR23868_i (EC 1.1.1.100), encoded by MetaCyc_GHT2_2796_MONOMER.
- H2O + a trans oct-2-enoyl-[acp] <=> a (R)-3-hydroxyoctanoyl-[acp] in the intracellular. MNXR20007_i (EC 4.2.1.59), no gene assigned.
- NADPH + a 3-oxo-behenoyl-[acp] <=> NADP(+) + a (R)-3-hydroxybehenoyl-[acp] in the intracellular. MNXR24442_i (EC 1.1.1.100), encoded by MetaCyc_GHT2_2796_MONOMER.
- H2O + a trans-docos-2-enoyl-[acp] <=> a (R)-3-hydroxybehenoyl-[acp] in the intracellular. MNXR24505_i (EC 4.2.1.-), no gene assigned.
- H(+) + a cis,cis-delta13,31-3-oxo-C50:2-[acp] + NADPH <=> a cis,cis-delta13,31-3-hydroxy C50:2-[acp] + NADP(+) in the intracellular. MNXR64011_i (EC 1.1.1.100), encoded by MetaCyc_GHT2_2796_MONOMER.
- H(+) + a 3-oxo-cis-Δ5-dodecenoyl-[acp] + NADPH <=> a 3R-hydroxy cis Δ5-dodecenoyl-[acp] + NADP(+) in the intracellular. MNXR24130_i (EC 1.1.1.100), encoded by MetaCyc_GHT2_2796_MONOMER.
- a trans-Δ3-cis-Δ5-dodecenoyl-[acp] + H2O <=> a 3R-hydroxy cis Δ5-dodecenoyl-[acp] in the intracellular. MNXR24131_i (EC 4.2.1.59), encoded by MetaCyc_GHT2_3785_MONOMER.
- H(+) + NADPH + a 3-oxo-myristoyl-[acp] <=> NADP(+) + an (3R)-3-hydroxymyristoyl-[acp] in the intracellular. MNXR23878_i (EC 1.1.1.100), encoded by MetaCyc_GHT2_2796_MONOMER.
- H2O + a trans tetradec-2-enoyl-[acp] <=> an (3R)-3-hydroxymyristoyl-[acp] in the intracellular. MNXR23879_i (EC 4.2.1.59), no gene assigned.
- H(+) + a cis,cis-delta9,27-3-oxo-C46:2-[acp] + NADPH <=> a cis,cis-delta9,27-3-hydroxyC46:2-[acp] + NADP(+) in the intracellular. MNXR64073_i (EC 1.1.1.100), encoded by MetaCyc_GHT2_2796_MONOMER.
- H(+) + a cis,cis-delta15,27-3-oxo-C46:2-[acp] + NADPH <=> a cis,cis-delta15,27-3-hydroxyC46:2-[acp] + NADP(+) in the intracellular. MNXR64065_i (EC 1.1.1.100), encoded by MetaCyc_GHT2_2796_MONOMER.
- H(+) + a cis,cis-delta19,37-3-oxo-C56:2-[acp] + NADPH <=> a cis,cis-delta19,37-3-hydroxy-C56:2-[acp] + NADP(+) in the intracellular. MNXR64059_i (EC 1.1.1.100), encoded by MetaCyc_GHT2_2796_MONOMER.
- H(+) + a 3-oxo-petroslinoyl-[acp] + NADPH <=> a (R)-3-hydroxypetroselinoyl-[acp] + NADP(+) in the intracellular. MNXR23888_i (EC 1.1.1.100), encoded by MetaCyc_GHT2_2796_MONOMER.
- a petrosel-2-enoyl-[acp] + H2O <=> a (R)-3-hydroxypetroselinoyl-[acp] in the intracellular. MNXR23889_i (EC 4.2.1.-), no gene assigned.
- H(+) + a 3-oxo-glutaryl-[acp] methyl ester + NADPH <=> a 3R-hydroxyglutaryl-[acp] methyl ester + NADP(+) in the intracellular. MNXR21506_i (EC 1.1.1.100), encoded by MetaCyc_GHT2_2796_MONOMER.
- a 3R-hydroxyglutaryl-[acp] methyl ester <=> an enoylglutaryl-[acp] methyl ester + H2O in the intracellular. MNXR21507_i (EC 4.2.1.59), no gene assigned.
- H(+) + a cis,cis-delta17,29-3-oxo-C48:2-[acp] + NADPH <=> a cis,cis-delta17,29-3-hydroxyC48:2-[acp] + NADP(+) in the intracellular. MNXR64079_i (EC 1.1.1.100), encoded by MetaCyc_GHT2_2796_MONOMER.
- H(+) + a cis-delta9-3-oxo-C28:1-[acp] + NADPH <=> a cis-delta9-3-hydroxyC28:1-[acp] + NADP(+) in the intracellular. MNXR64035_i (EC 1.1.1.100), encoded by MetaCyc_GHT2_2796_MONOMER.
- H(+) + a cis-delta11-3-oxo-C30:1-[acp] + NADPH <=> a cis-delta11-3-hydroxyC30:1-[acp] + NADP(+) in the intracellular. MNXR64021_i (EC 1.1.1.100), encoded by MetaCyc_GHT2_2796_MONOMER.
- H(+) + a cis-delta21-3-oxo-C40:1-[acp] + NADPH <=> a cis-delta21-3-hydroxyC40:1-[acp] + NADP(+) in the intracellular. MNXR64043_i (EC 1.1.1.100), encoded by MetaCyc_GHT2_2796_MONOMER.
- H(+) + a cis,cis-delta13,25-3-oxo-C44:2-[acp] + NADPH <=> a cis,cis-delta13,25-3-hydroxyC44:2-[acp] + NADP(+) in the intracellular. MNXR64031_i (EC 1.1.1.100), encoded by MetaCyc_GHT2_2796_MONOMER.
- H(+) + a 3-oxo-cis-vaccenoyl-[acp] + NADPH <=> a (R)-3-hydroxy-cis-vaccenoyl-[acp] + NADP(+) in the intracellular. MNXR23892_i (EC 1.1.1.100), encoded by MetaCyc_GHT2_2796_MONOMER.
- a (R)-3-hydroxy-cis-vaccenoyl-[acp] <=> a cis-vaccen-2-enoyl-[acp] + H2O in the intracellular. MNXR23893_i (EC 4.2.1.59), no gene assigned.
- H(+) + a 3-oxo-cis-Δ7-tetradecenoyl-[acp] + NADPH <=> a 3R-hydroxy cis Δ7-tetradecenoyl-[acp] + NADP(+) in the intracellular. MNXR20965_i (EC 1.1.1.100), encoded by MetaCyc_GHT2_2796_MONOMER.
- a 3R-hydroxy cis Δ7-tetradecenoyl-[acp] <=> a trans-Δ3-cis-Δ7-tetradecenoyl-[acp] + H2O in the intracellular. MNXR20966_i (EC 4.2.1.59), no gene assigned.
- H(+) + a cis,cis-delta19,31-3-oxo-C50:2-[acp] + NADPH <=> a cis,cis-delta19,31-3-hydroxyC50:2-[acp] + NADP(+) in the intracellular. MNXR64091_i (EC 1.1.1.100), encoded by MetaCyc_GHT2_2796_MONOMER.
- H(+) + a cis,cis-delta11,29-3-oxo-C48:2-[acp] + NADPH <=> a cis,cis-delta11,29-3-hydroxy C48:2-[acp] + NADP(+) in the intracellular. MNXR64085_i (EC 1.1.1.100), encoded by MetaCyc_GHT2_2796_MONOMER.
- H(+) + a cis,cis-delta21,39-3-oxo-C58:2-[acp] + NADPH <=> a cis,cis-delta21,39-3-hydroxyC58:2-[acp] + NADP(+) in the intracellular. MNXR64074_i (EC 1.1.1.100), encoded by MetaCyc_GHT2_2796_MONOMER.
- H(+) + a cis,cis-delta7,19-3-oxo-C38:2-[acp] + NADPH <=> a cis,cis-delta7,19-3-hydroxyC38:2-[acp] + NADP(+) in the intracellular. MNXR64040_i (EC 1.1.1.100), encoded by MetaCyc_GHT2_2796_MONOMER.
- H(+) + a 3-oxo-pimelyl-[acp] methyl ester + NADPH <=> a 3R-hydroxypimelyl-[acp] methyl ester + NADP(+) in the intracellular. MNXR21510_i (EC 1.1.1.100), encoded by MetaCyc_GHT2_2796_MONOMER.
- a 3R-hydroxypimelyl-[acp] methyl ester <=> an enoylpimelyl-[acp] methyl ester + H2O in the intracellular. MNXR21511_i (EC 4.2.1.59), no gene assigned.
- H(+) + NADPH + a 3-oxoacyl-[acp] <=> NADP(+) + a (3R)-3-hydroxyacyl-[acyl-carrier protein] in the intracellular. MNXR19616_i (EC 1.1.1.100), encoded by MetaCyc_GHT2_2796_MONOMER.
- H2O + a trans-2-enoyl-[acyl-carrier protein] <=> a (3R)-3-hydroxyacyl-[acyl-carrier protein] in the intracellular. MNXR19611_i (EC 4.2.1.59), encoded by MetaCyc_GHT2_3785_MONOMER.
- H(+) + a cis,cis-delta5,23-3-oxo-C42:2-[acp] + NADPH <=> a cis,cis-delta5,23-3-hydroxyC42:2-[acp] + NADP(+) in the intracellular. MNXR64024_i (EC 1.1.1.100), encoded by MetaCyc_GHT2_2796_MONOMER.
- H(+) + NADPH + an oxidized electron acceptor <=> AH2 + NADP(+) in the intracellular. NADPH:acceptor oxidoreductase (EC 1.6.99.1, 1.6.99.6), encoded by MetaCyc_GHT2_1822_MONOMER or MetaCyc_GHT2_1882_MONOMER.
- 2 H2O + chlorite + an oxidized electron acceptor <=> H(+) + perchlorate + AH2 in the intracellular. MNXR62396_i (EC 1.97.1.-), encoded by MetaCyc_GHT2_2189_MONOMER.
- H(+) + H2O + chlorite + an oxidized electron acceptor <=> AH2 + chlorate in the intracellular. Chlorite:acceptor oxidoreductase (EC 1.97.1.1), no gene assigned.
- 2 H(+) + 2-iminoacetate + 5'-deoxyadenosine + L-methionine zwitterion + 4-methylphenol + an oxidized electron acceptor <=> S-adenosyl-L-methionine + AH2 + L-tyrosine zwitterion in the intracellular. MNXR57578_i (EC 4.1.99.19), no gene assigned.
- 2 H(+) + ascorbate + an oxidized electron acceptor <=> AH2 + Ascorbate radical in the intracellular. MNXR62255_i, no gene assigned.
- H(+) + 2-acetyllactate + an oxidized electron acceptor <=> CO(2) + butane-2,3-dione + AH2 in the intracellular. MNXR63289_i, no gene assigned.
- a cis-delta7-C26:1-[acp] + a malonyl-[acp] <=> a cis-delta9-3-oxo-C28:1-[acp] + CO(2) + holo-[acyl-carrier protein] in the intracellular. MNXR64033_i (EC 2.3.1.41), no gene assigned.
- CO(2) + a 3-oxo-hexanoyl-[acp] + holo-[acyl-carrier protein] <=> a butyryl-[acp] + a malonyl-[acp] in the intracellular. MNXR37880_i (EC 2.3.1.41), no gene assigned.
- H(+) + a butyryl-[acp] + malonyl-CoA <=> CoA + CO(2) + a 3-oxo-hexanoyl-[acp] in the intracellular. MNXR63792_i (EC 2.3.1.41), encoded by MetaCyc_GHT2_3119_MONOMER.
- H(+) + NADPH + a 3-oxo-hexanoyl-[acp] <=> an (R)-3-hydroxyhexanoyl-[acp] + NADP(+) in the intracellular. MNXR23864_i (EC 1.1.1.100), no gene assigned.
- H2O + a trans hex-2-enoyl-[acp] <=> an (R)-3-hydroxyhexanoyl-[acp] in the intracellular. MNXR23865_i (EC 4.2.1.59), no gene assigned.
- H(+) + a cis,cis-delta15,33-3-oxo-C52:2-[acp] + NADPH <=> a cis,cis-delta15,33-3-hydroxy C52:2-[acp] + NADP(+) in the intracellular. MNXR64017_i (EC 1.1.1.100), encoded by MetaCyc_GHT2_2796_MONOMER.
- H(+) + a cis,cis-delta7,25-3-oxo-C44:2-[acp] + NADPH <=> a cis,cis-delta7,25-3-hydroxyC44:2-[acp] + NADP(+) in the intracellular. MNXR64056_i (EC 1.1.1.100), encoded by MetaCyc_GHT2_2796_MONOMER.
- H(+) + plastoquinone-9 + NADPH <=> plastoquinol-9 + NADP(+) in the intracellular. MNXR62581_i (EC 1.6.5.2), no gene assigned.
- 2 plastoquinol-9 + dioxygen <=> 2 plastoquinone-9 + 2 H2O + 4 hnu in the intracellular. MNXR26753_i (EC 1.10.3.9), encoded by MetaCyc_GHT2_3804_MONOMER or MetaCyc_GHT2_3810_MONOMER.
- H(+) + NADPH + a 3-oxo-docosapentaenoyl [acp] <=> NADP(+) + 3R-hydroxy-docosapentaenoyl [acp] in the intracellular. MNXR62742_i (EC 1.1.1.100), no gene assigned.
- H(+) + a 3-oxo-cis-Δ9-hexadecenoyl-[acp] + NADPH <=> a 3R-hydroxy cis Δ9-hexadecenoyl-[acp] + NADP(+) in the intracellular. MNXR20969_i (EC 1.1.1.100), no gene assigned.
- a 3R-hydroxy cis Δ9-hexadecenoyl-[acp] <=> a trans-Δ3-cis-Δ9-hexadecenoyl-[acp] + H2O in the intracellular. MNXR20970_i (EC 4.2.1.59), no gene assigned.
- H(+) + NADPH + 3-oxo-eicosatrienoyl-CoA <=> NADP(+) + 3-hydroxy-eicosatrienoyl-CoA in the intracellular. MNXR62733_i (EC 1.1.1.100), encoded by MetaCyc_GHT2_2796_MONOMER.
- H(+) + NADPH + an acetoacetyl-[acp] <=> NADP(+) + a (R)-3-hydroxybutanoyl-[acp] in the intracellular. MNXR23861_i (EC 1.1.1.100), encoded by MetaCyc_GHT2_2796_MONOMER.
- H2O + a crotonyl-[acp] <=> a (R)-3-hydroxybutanoyl-[acp] in the intracellular. MNXR20006_i (EC 4.2.1.59), no gene assigned.
- H(+) + NADPH + 3-oxo-docosapentaenoyl-CoA <=> NADP(+) + 3-hydroxy-docosapentaenoyl-CoA in the intracellular. MNXR62989_i (EC 1.1.1.100), encoded by MetaCyc_GHT2_2796_MONOMER.
- H(+) + CoA-disulfide + NADPH <=> 2 CoA + NADP(+) in the intracellular. CoA:NADP+ oxidoreductase (EC 1.8.1.14), encoded by MetaCyc_GHT2_3286_MONOMER.
- H(+) + methylglyoxal + NADPH <=> lactaldehyde + NADP(+) in the intracellular. lactaldehyde:NADP+ oxidoreductase (EC 1.1.1.283), encoded by MetaCyc_GHT2_3319_MONOMER.
- H(+) + a decanoyl-[acp] + malonyl-CoA <=> CoA + CO(2) + a 3-oxo-dodecanoyl-[acp] in the intracellular. MNXR63795_i (EC 2.3.1.41), encoded by MetaCyc_GHT2_3119_MONOMER.
- CO(2) + a 3-oxo-dodecanoyl-[acp] + holo-[acyl-carrier protein] <=> a decanoyl-[acp] + a malonyl-[acp] in the intracellular. MNXR37883_i (EC 2.3.1.41), no gene assigned.
- a cis-delta19-C38:1-[acp] + a malonyl-[acp] <=> a cis-delta21-3-oxo-C40:1-[acp] + CO(2) + holo-[acyl-carrier protein] in the intracellular. MNXR64018_i (EC 2.3.1.41), no gene assigned.
- CO(2) + a 3-oxo-myristoyl-[acp] + holo-[acyl-carrier protein] <=> a dodecanoyl-[acp] + a malonyl-[acp] in the intracellular. MNXR37884_i (EC 2.3.1.41), no gene assigned.
- CoA + CO(2) + a 3-oxo-behenoyl-[acp] <=> icosanoyl-CoA(4-) + a malonyl-[acp] in the intracellular. MNXR24531_i (EC 2.3.1.41), encoded by MetaCyc_GHT2_3119_MONOMER.
- CO(2) + an acetoacetyl-[acp] + holo-[acyl-carrier protein] <=> acetyl-[acyl-carrier protein] + a malonyl-[acp] in the intracellular. MNXR47463_i (EC 2.3.1.41), no gene assigned.
- a cis-Δ3-decenoyl-[acp] + a malonyl-[acp] <=> a 3-oxo-cis-Δ5-dodecenoyl-[acp] + CO(2) + holo-[acyl-carrier protein] in the intracellular. MNXR37931_i, encoded by MetaCyc_GHT2_3119_MONOMER.
- a 3-oxo-cis-vaccenoyl-[acp] + CO(2) + holo-[acyl-carrier protein] <=> a palmitoleoyl-[acp] + a malonyl-[acp] in the intracellular. MNXR36778_i (EC 2.3.1.179), no gene assigned.
- a 3-oxo-petroslinoyl-[acp] + CO(2) + holo-[acyl-carrier protein] <=> a Δ4-hexadecenoyl-[acp] + a malonyl-[acp] in the intracellular. MNXR37790_i, no gene assigned.
- CoA + CO(2) + an acetoacetyl-[acp] <=> acetyl-CoA(4-) + a malonyl-[acp] in the intracellular. MNXR19386_i (EC 2.3.1.180), encoded by MetaCyc_GHT2_3120_MONOMER.
- a 3-oxo-glutaryl-[acp] methyl ester + CoA + CO(2) <=> a malonyl-[acp] + malonyl-CoA methyl ester in the intracellular. MNXR62388_i (EC 2.3.1.180), encoded by MetaCyc_GHT2_3120_MONOMER.
- H(+) + holo-[acyl-carrier protein] + malonyl-CoA <=> CoA + a malonyl-[acp] in the intracellular. MNXR62017_i (EC 2.3.1.39), encoded by MetaCyc_GHT2_2797_MONOMER.
- CoA + 4-methyl-3-oxoadipyl-CoA <=> acetyl-CoA(4-) + methylsuccinyl-CoA in the intracellular. MNXR20834_i (EC 2.3.1.174), encoded by MetaCyc_GHT2_1564_MONOMER.
- CoA + 3-oxoadipyl-CoA(5-) <=> acetyl-CoA(4-) + succinyl-CoA in the intracellular. MNXR63213_i (EC 2.3.1.174), encoded by MetaCyc_GHT2_1564_MONOMER.
- succinate(2-) + oxalyl-CoA(5-) <=> oxalate(2-) + succinyl-CoA in the intracellular. MNXR62056_i (EC 2.8.3.2), no gene assigned.
- (R)-methylmalonyl-CoA <=> succinyl-CoA in the intracellular. MNXR62033_i (EC 5.4.99.2), encoded by MetaCyc_GHT2_1271_MONOMER or MetaCyc_GHT2_1272_MONOMER or MetaCyc_GHT2_3852_MONOMER.
- ADP + phosphate + succinyl-CoA <=> CoA + succinate(2-) + ATP in the intracellular. MNXR64187_i (EC 6.2.1.5), encoded by MetaCyc_GHT2_2777_MONOMER or MetaCyc_GHT2_2778_MONOMER.
- H(+) + succinate(2-) + cystathionine <=> L-cysteine zwitterion + O-succinyl-L-homoserinate(1-) in the intracellular. R02508 (EC 2.5.1.48), encoded by GY4MC1_2992.
- H(+) + L-cysteine zwitterion + a sulfur acceptor <=> L-alanine zwitterion + S-sulfanyl-[acceptor] in the intracellular. MNXR62633_i (EC 2.8.1.7), encoded by MetaCyc_GHT2_855_MONOMER or MetaCyc_GHT2_1029_MONOMER or MetaCyc_GHT2_1065_MONOMER.
- L-cysteine zwitterion + a [ThiI sulfur-carrier protein]-L-cysteine <=> a [ThiI sulfur-carrier protein]-S-sulfanylcysteine + L-alanine zwitterion in the intracellular. MNXR49832_i (EC 2.8.1.7), encoded by MetaCyc_GHT2_855_MONOMER or MetaCyc_GHT2_1029_MONOMER or MetaCyc_GHT2_1065_MONOMER.
- a ThiI sulfur-carrier protein + AMP + a thiocarboxy-adenylated-[ThiS-Protein] <=> a [ThiI sulfur-carrier protein]-S-sulfanylcysteine + a carboxy-adenylated-[ThiS sulfur-carrier protein] in the intracellular. MNXR24016_i, no gene assigned.
- (5-hydroxyindol-3-yl)acetaldehyde + L-cysteine zwitterion <=> 5-hydroxyindole thiazolidine carboxylate + H2O in the intracellular. MNXR21031_i, no gene assigned.
- CoA + O-succinyl-L-homoserinate(1-) <=> L-homoserine zwitterion + succinyl-CoA in the intracellular. MNXR61980_i (EC 2.3.1.46), encoded by MetaCyc_GHT2_2144_MONOMER.
- acetoacetate + succinyl-CoA <=> succinate(2-) + acetoacetyl-CoA in the intracellular. MNXR64155_i (EC 2.8.3.5), no gene assigned.
- H(+) + NADH(2-) + acetoacetyl-CoA <=> (S)-3-hydroxybutanoyl-CoA(4-) + NAD(+) in the intracellular. MNXR62429_i (EC 1.1.1.35), encoded by MetaCyc_GHT2_536_MONOMER or MetaCyc_GHT2_1563_MONOMER or MetaCyc_GHT2_2337_MONOMER or MetaCyc_GHT2_2631_MONOMER or MetaCyc_GHT2_3856_MONOMER.
- H(+) + NADH(2-) + keto-D-fructuronate <=> D-mannonate + NAD(+) in the intracellular. MNXR37188_i (EC 1.1.1.57), no gene assigned.
- H(+) + NADH(2-) + D-tagaturonate <=> D-altronate + NAD(+) in the intracellular. MNXR4977_i (EC 1.1.1.58), no gene assigned.
- H2O + fluoroacetaldehyde + NAD(+) <=> 2 H(+) + NADH(2-) + fluoroacetate in the intracellular. fluoroacetaldehyde:NAD+ oxidoreductase (EC 1.2.1.69), no gene assigned.
- H(+) + NADH(2-) + a [lipoyl-carrier protein] N6-lipoyl-L-lysine <=> a [lipoyl-carrier protein] N6-dihydrolipoyl-L-lysine + NAD(+) in the intracellular. MNXR61473_i (EC 1.8.1.4), encoded by MetaCyc_GHT2_1260_MONOMER or MetaCyc_GHT2_1577_MONOMER or MetaCyc_GHT2_2915_MONOMER.
- H(+) + NADH(2-) + a [2-oxoglutarate dehydrogenase E2 protein] N6-lipoyl-L-lysine <=> a [2-oxoglutarate dehydrogenase E2 protein] N6-dihydrolipoyl-L-lysine + NAD(+) in the intracellular. MNXR22917_i (EC 1.8.1.4), no gene assigned.
- H(+) + a [2-oxoglutarate dehydrogenase E2 protein] N6-dihydrolipoyl-L-lysine + succinyl-CoA <=> CoA + a [2-oxoglutarate dehydrogenase E2 protein] N6-S-succinyldihydrolipoyl-L-lysine in the intracellular. MNXR63852_i (EC 2.3.1.61), no gene assigned.
- 2 H(+) + a [2-oxoglutarate dehydrogenase E2 protein] N6-lipoyl-L-lysine + 2-oxoglutarate <=> a [2-oxoglutarate dehydrogenase E2 protein] N6-S-succinyldihydrolipoyl-L-lysine + CO(2) in the intracellular. MNXR19607_i (EC 1.2.4.2), encoded by MetaCyc_GHT2_509_MONOMER or MetaCyc_GHT2_780_MONOMER or MetaCyc_GHT2_2951_MONOMER.
- H(+) + a dodecanoyl-[acp] + malonyl-CoA <=> CoA + CO(2) + a 3-oxo-myristoyl-[acp] in the intracellular. MNXR63796_i (EC 2.3.1.41), encoded by MetaCyc_GHT2_3119_MONOMER.
- H(+) + 1,4-dihydroxy-2-naphthoate + all-trans-Octaprenyl diphosphate <=> diphosphate(3-) + CO(2) + 2-demethylmenaquinol-8 in the intracellular. MNXR55224_i (EC 2.5.1.74), encoded by MetaCyc_GHT2_778_MONOMER.
- H(+) + S-adenosyl-L-homocysteine + menaquinol-8 <=> S-adenosyl-L-methionine + 2-demethylmenaquinol-8 in the intracellular. MNXR710_i (EC 2.1.1.163), encoded by MetaCyc_GHT2_1411_MONOMER.
- 2 H(+) + S-adenosyl-L-homocysteine + cobalt-precorrin-6A <=> S-adenosyl-L-methionine + cobalt-precorrin-5B in the intracellular. MNXR9218_i (EC 2.1.1.195), encoded by MetaCyc_GHT2_2166_MONOMER.
- H2O + cobalt-precorrin-5A <=> H(+) + cobalt-precorrin-5B + acetaldehyde in the intracellular. MNXR9226_i (EC 3.7.1.12), encoded by MetaCyc_GHT2_2162_MONOMER.
- 4-fluoro-L-threonine zwitterion + acetaldehyde <=> L-threonine zwitterion + fluoroacetaldehyde in the intracellular. fluoroacetaldehyde:L-threonine aldehydetransferase (EC 2.2.1.8), no gene assigned.
- fluoroacetaldehyde + glycerone phosphate <=> 5-fluoro-5-deoxy-d-ribulose-1-phosphate in the intracellular. MNXR21689_i, no gene assigned.
- 5-fluoro-5-deoxy-D-ribose-1-phosphate <=> 5-fluoro-5-deoxy-d-ribulose-1-phosphate in the intracellular. MNXR21688_i (EC 5.3.1.-), encoded by MetaCyc_GHT2_2994_MONOMER.
- 2 H2O + dihydroxyphenyl-5-methyloxazoline-VibF + a VibB aryl-carrier protein <=> L-threonine zwitterion + 2,3-dihydroxybenzoate-VibB + a NRPS VibF in the intracellular. MNXR21145_i, no gene assigned.
- bis(3-azaniumylpropyl)azanium + 2,3-dihydroxybenzoate-VibB <=> norspermidine-2,3-dihydroxybenzoate + H2O + a VibB aryl-carrier protein in the intracellular. MNXR21146_i, no gene assigned.
- norspermidine-2,3-dihydroxybenzoate + dihydroxyphenyl-5-methyloxazoline-VibF <=> dihydroxyphenyl-5-methyloxazoline-norspermidine-2,3-dihydroxybenzoate + a NRPS VibF in the intracellular. MNXR21148_i, no gene assigned.
- vibriobactin + a NRPS VibF <=> dihydroxyphenyl-5-methyloxazoline-norspermidine-2,3-dihydroxybenzoate + dihydroxyphenyl-5-methyloxazoline-VibF in the intracellular. MNXR21149_i, no gene assigned.
- AMP + 2,3-dihydroxybenzoate-VibB <=> 2,3-dihydroxybenzoyl 5'-adenylate(1-) + a VibB aryl-carrier protein in the intracellular. MNXR21147_i, no gene assigned.
- H(+) + ATP + 2,3-dihydroxybenzoate <=> diphosphate(3-) + 2,3-dihydroxybenzoyl 5'-adenylate(1-) in the intracellular. ATP:2,3-dihydroxybenzoate adenylyltransferase (EC 2.7.7.58), encoded by MetaCyc_GHT2_210_MONOMER.
- diphosphate(3-) + AMP + a 2,3,4-saturated fatty acyl CoA <=> CoA + ATP + a 2,3,4-saturated fatty acid in the intracellular. MNXR61858_i (EC 6.2.1.3), encoded by MetaCyc_GHT2_2632_MONOMER.
- diphosphate(3-) + AMP + MONOMER0-4166 + phosphate <=> carbamoyl phosphate(2-) + EG10487-MONOMER + ATP in the intracellular. MNXR24304_i (EC 2.1.3.-), encoded by MetaCyc_GHT2_2082_MONOMER or MetaCyc_GHT2_2124_MONOMER.
- ATP + messenger RNA <=> diphosphate(3-) + messenger RNA in the intracellular. MNXR62071_i (EC 2.7.7.19), encoded by MetaCyc_GHT2_1442_MONOMER.
- Geranylgeranyl diphosphate + 3 Isopentenyl diphosphate <=> 3 diphosphate(3-) + all-trans-Heptaprenyl diphosphate in the intracellular. MNXR62383_i (EC 2.5.1.-), encoded by MetaCyc_GHT2_1412_MONOMER.
- diphosphate(3-) + AMP + 3-[(3aS,4S,7aS)-7a-methyl-1,5-dioxo-octahydro-1H-inden-4-yl]propanoyl-CoA <=> CoA + ATP + 9,17-dioxo-1,2,3,4,10,19-hexanorandrostan-5-oate in the intracellular. MNXR22341_i (EC 6.2.1.3), no gene assigned.
- ATP + a glutamine synthase <=> diphosphate(3-) + adenylyl-glutamine synthase in the intracellular. MNXR20434_i (EC 2.7.7.42), encoded by MetaCyc_GHT2_1932_MONOMER or MetaCyc_GHT2_1988_MONOMER.
- Dimethylallyl diphosphate + polynucleotide <=> diphosphate(3-) + a tRNA containing N6-dimethylallyladenosine in the intracellular. MNXR63935_i (EC 2.5.1.75), encoded by MetaCyc_GHT2_2638_MONOMER.
- H(+) + diphosphate(3-) + CMP-N-acetyl-beta-neuraminate <=> CTP(3-) + N-acetylneuraminate in the intracellular. MNXR63849_i (EC 2.7.7.43), no gene assigned.
- H2O + N-acetyl-alpha-D-mannosamine + phosphoenolpyruvate <=> phosphate + N-acetylneuraminate in the intracellular. MNXR62044_i (EC 2.5.1.56), encoded by MetaCyc_GHT2_398_MONOMER.
- H(+) + diphosphate(3-) + GTP <=> H(+) + guanosine 3'-diphosphate 5'-triphosphate + H2O in the intracellular. MNXR63945_i (EC 3.1.7.2), encoded by MetaCyc_GHT2_1051_MONOMER.
- a biotinylated [BCCP monomer] + diphosphate(3-) + AMP <=> a [biotin-carboxyl-carrier protein monomer] + ATP + biotin in the intracellular. MNXR20176_i (EC 6.3.4.15), encoded by MetaCyc_GHT2_1208_MONOMER or MetaCyc_GHT2_1443_MONOMER or MetaCyc_GHT2_3874_MONOMER.
- 2 H(+) + diphosphate(3-) + AMP + a [tRNAIle2]-2-lysidine34 <=> a [tRNAIle2]-cytidine34 + ATP + L-lysinium(1+) in the intracellular. MNXR63196_i (EC 6.3.4.19), encoded by MetaCyc_GHT2_78_MONOMER.
- H(+) + 2 phosphate <=> diphosphate(3-) + H2O in the intracellular. diphosphate phosphohydrolase (EC 3.6.1.1), encoded by MetaCyc_GHT2_1368_MONOMER.